Urea degradation in Hydrogenophaga aromaticivorans

Class: Nitrogen metabolism. Proteins placed by automatic annotation (unreviewed entries).

Sub-pathway: CO(2) and NH(3) from urea (urease route)
Step 1 of 1: urease (EC 3.5.1.5). Genes: ureC (F3K02_13945, A0A7Y8GWW9), ureB (F3K02_13950, A0A7Y8GXW5), ureA (F3K02_13955, A0A7Y8GY66)
  urea + 2 H2O + H(+) = hydrogencarbonate + 2 NH4(+) [RHEA:20557]
